AGORA2 Enterobacter mori LMG 25706: Urea cycle
Organism: Enterobacter mori LMG 25706
6 reactions and 7 genes.

1. N-acetylglutamate synthase (ACGS), EC 2.3.1.1
   Acetyl-CoA + L-glutamate → N-acetyl-L-glutamate(2-) + CoA + H+  (cytosol)
   Genes: ENTMO_RS0119430

2. N-acetyl-g-glutamyl-phosphate reductase (AGPR), EC 1.2.1.38
   2-acetamido-5-oxopentanoate + NADP+ + phosphate ⇌ N-acetyl-L-gamma-glutamyl phosphate(3-) + H+ + NADPH  (cytosol)
   Genes: ENTMO_RS0123510

3. L-Glutamate 5-Semialdehyde Dehydratase (Spontaneous) (G5SADs)
   L-Glutamate 5-semialdehyde → 1-Pyrroline-5-carboxylate + H2O + H+  (cytosol)

4. ornithine carbamoyltransferase (OCBT), EC 2.1.3.3
   Carbamoyl phosphate + Ornithine ⇌ L-citrulline + H+ + phosphate  (cytosol)
   Genes: ENTMO_RS0103605 or ENTMO_RS0103560

5. Ornithine Decarboxylase (ORNDC), EC 4.1.1.17
   H+ + Ornithine → CO2 + Putrescine  (cytosol)
   Genes: ENTMO_RS24375 or ENTMO_RS0107245

6. Spermidine Synthase (SPMS), EC 2.5.1.16
   S-Adenosylmethioninamine + Putrescine → 5-Methylthioadenosine + H+ + Spermidine  (cytosol)
   Genes: ENTMO_RS0102355

Genes: ENTMO_RS0119430, ENTMO_RS0123510, ENTMO_RS0103605, ENTMO_RS0103560, ENTMO_RS24375, ENTMO_RS0107245, ENTMO_RS0102355